Styrene degradation - Vitreoscilla massiliensis
KEGG pathway vms00643
Organism: Vitreoscilla massiliensis (Prokaryotes > Bacteria > Betaproteobacteria > Vitreoscilla)
The steps and any description are KEGG's general ones. This genome's genes are matched to them by orthology.
Only part of this genome's gene assignments is listed here.
Class: Metabolism > Xenobiotics biodegradation and metabolism

## Reactions
  4-Fumarylacetoacetate => Fumarate + Acetoacetate. Acetoacetate + Fumarate <=> 4-Fumarylacetoacetate + H2O (R01364, EC 3.7.1.2). Catalysed by fumarylacetoacetase: fahA (LVJ82_09355); fumarylacetoacetate (FAA) hydrolase: LVJ82_06890.
  Phenylacetonitrile => Phenylacetic acid. Phenylacetonitrile + 2 H2O <=> Phenylacetic acid + Ammonia (R07855, EC 3.5.5.1). Catalysed by nitrilase: LVJ82_03530.
